Organism: Enhydrobacter bin 2004, genome GCF_030246845.1 (Alphaproteobacteria); 6 of 9 orthologous groups of one pathway present.

- FolE, GTP cyclohydrolase I (COG0302; EC 3.5.4.16): OJF58_RS07710 (WP_300783252.1, 208 aa)
- FolB, Dihydroneopterin aldolase (COG1539; EC 4.1.2.25): OJF58_RS26680 (WP_300780928.1, 127 aa)
- FolK, 7,8-dihydro-6-hydroxymethylpterin-pyrophosphokinase (COG0801; EC 2.7.6.3): OJF58_RS21260 (WP_300779759.1, 219 aa)
- FolP, Dihydropteroate synthase (COG0294; EC 2.5.1.15): OJF58_RS21850 (WP_300779877.1, 257 aa)
- FolC, Folylpolyglutamate synthase/Dihydrofolate synthase (COG0285; EC 6.3.2.12;EC 6.3.2.17): OJF58_RS12380 (WP_300784703.1, 430 aa)
- FolA, Dihydrofolate reductase (COG0262; EC 1.5.1.3): OJF58_RS03545 (WP_300781687.1, 192 aa), OJF58_RS16805 (WP_300778866.1, 188 aa)
Not found in this genome: FolE2 (COG1469), NIF3 (COG0327), PhoA (COG1785)

Pathway or system: Folate biosynthesis.
